MapMan bin: Protein modification > phosphorylation > protein tyrosine phosphatase (PTP) superfamily > PTP phosphatase (LMW)
Species: Lactuca sativa
Database: MapMan bin assignment (PLAZA 5.0)
Identifier: 18.4.24.2
Parent bin: Protein modification > phosphorylation > protein tyrosine phosphatase (PTP) superfamily

Genes assigned to this bin (1):
- Lsat_1_v5_gn_1_62060
